A KEGG organism pathway
Organism: Salinicoccus bachuensis (Prokaryotes > Bacteria > Bacilli > Salinicoccus)
The steps and any description are KEGG's general ones. This genome's genes are matched to them by orthology.
Only part of this genome's gene assignments is listed here.

## Reactions
D-Galactose <=> alpha-D-Galactose (R10619, EC 5.1.3.3). Catalysed by aldose 1-epimerase: RQP18_11645.
D-Galactonate => 2-Dehydro-3-deoxy-D-galactonate. D-Galactonate <=> 2-Dehydro-3-deoxy-D-galactonate + H2O (R03033, EC 4.2.1.6). Catalysed by galactonate dehydratase: dgoD (RQP18_11990).
D-Tagatose 6-phosphate <=> D-Tagatose 1,6-bisphosphate. D-Tagatose 6-phosphate + ATP <=> D-Tagatose 1,6-bisphosphate + ADP (R03236, EC 2.7.1.11). Catalysed by 6-phosphofructokinase 1: pfkA (RQP18_07750).
D-Tagatose 6-phosphate <=> D-Tagatose 1,6-bisphosphate. CTP + D-Tagatose 6-phosphate <=> CDP + D-Tagatose 1,6-bisphosphate (R03237, EC 2.7.1.11). Catalysed by 6-phosphofructokinase 1: pfkA.
D-Tagatose 6-phosphate <=> D-Tagatose 1,6-bisphosphate. UTP + D-Tagatose 6-phosphate <=> UDP + D-Tagatose 1,6-bisphosphate (R03238, EC 2.7.1.11). Catalysed by 6-phosphofructokinase 1: pfkA.
D-Tagatose 6-phosphate <=> D-Tagatose 1,6-bisphosphate. ITP + D-Tagatose 6-phosphate <=> IDP + D-Tagatose 1,6-bisphosphate (R03239, EC 2.7.1.11). Catalysed by 6-phosphofructokinase 1: pfkA.
Sucrose => D-Glucose + D-Fructose. Sucrose + H2O <=> D-Fructose + D-Glucose (R00801, EC 3.2.1.20, 3.2.1.26). Catalysed by alpha-glucosidase: RQP18_11575; beta-fructofuranosidase: RQP18_10480.
Raffinose => Melibiose. Raffinose + H2O <=> Melibiose + D-Fructose (R02410, EC 3.2.1.26). Catalysed by beta-fructofuranosidase: RQP18_10480.
Stachyose => D-Gal alpha 1->6D-Gal alpha 1->6D-Glucose. Stachyose + H2O <=> D-Gal alpha 1->6D-Gal alpha 1->6D-Glucose + D-Fructose (R03635, EC 3.2.1.26). Catalysed by beta-fructofuranosidase: RQP18_10480.
D-Glucose 1-phosphate <=> UDP-glucose. UTP + D-Glucose 1-phosphate <=> Diphosphate + UDP-glucose (R00289, EC 2.7.7.9). Catalysed by UTP--glucose-1-phosphate uridylyltransferase: galU (RQP18_03070).

Name of this pathway: Galactose metabolism - Salinicoccus bachuensis
KEGG pathway sbah00052
Class: Metabolism > Carbohydrate metabolism
